# RNA processing > mRNA silencing > transacting siRNA pathway

Organism: Avicennia marina
Source: MapMan bin assignment (PLAZA 5.0)

RNA processing > mRNA silencing > transacting siRNA pathway > ssRNA polymerase (RDR6) (1):
MSTRG.11622

RNA processing > mRNA silencing > transacting siRNA pathway > regulatory protein (CLSY3/4) (1):
- MSTRG.20502

RNA processing > mRNA silencing > transacting siRNA pathway > endoribonuclease (DCL4) (2):
MSTRG.10632, MSTRG.19631

RNA processing > mRNA silencing > transacting siRNA pathway > DRB4-DRB7.1 dsRNA-binding regulator complex (2):
MSTRG.19353 MSTRG.19631

Identifier: 16.9.1
Parent bin: RNA processing > mRNA silencing
Child terms with annotated genes: RNA processing > mRNA silencing > transacting siRNA pathway > ssRNA polymerase (RDR6) (1); RNA processing > mRNA silencing > transacting siRNA pathway > regulatory protein (CLSY3/4) (1); RNA processing > mRNA silencing > transacting siRNA pathway > endoribonuclease (DCL4) (2); RNA processing > mRNA silencing > transacting siRNA pathway > DRB4-DRB7.1 dsRNA-binding regulator complex (2)
